# Pyruvate metabolism - Agrobacterium salinitolerans
KEGG pathway asal00620
Organism: Agrobacterium salinitolerans (Prokaryotes > Bacteria > Alphaproteobacteria > Agrobacterium)
Derived from the reference map by orthology, which does not show that the pathway is active here.
Class: Metabolism > Carbohydrate metabolism

[Pyruvate oxidation, pyruvate => acetyl-CoA (module M00307, complete in this genome)]
1) Pyruvate + Thiamin diphosphate => 2-(alpha-Hydroxyethyl)thiamine diphosphate. Pyruvate + Thiamin diphosphate <=> 2-(alpha-Hydroxyethyl)thiamine diphosphate + CO2 (R00014, EC 1.2.4.1). Catalysed by pyruvate dehydrogenase E1 component subunit alpha: pdhA (CFBP5507_05475); pyruvate dehydrogenase E1 component subunit beta: CFBP5507_05480.
2) 2-(alpha-Hydroxyethyl)thiamine diphosphate + Enzyme N6-(lipoyl)lysine <=> [Dihydrolipoyllysine-residue acetyltransferase] S-acetyldihydrolipoyllysine + Thiamin diphosphate (R03270, EC 1.2.4.1). Catalysed by pyruvate dehydrogenase E1 component subunit alpha: pdhA; pyruvate dehydrogenase E1 component subunit beta: CFBP5507_05480.
3) [Dihydrolipoyllysine-residue acetyltransferase] S-acetyldihydrolipoyllysine <=> Acetyl-CoA + Enzyme N6-(dihydrolipoyl)lysine. Acetyl-CoA + Enzyme N6-(dihydrolipoyl)lysine <=> CoA + [Dihydrolipoyllysine-residue acetyltransferase] S-acetyldihydrolipoyllysine (R02569, EC 2.3.1.12). Catalysed by pyruvate dehydrogenase E2 component (dihydrolipoyllysine-residue acetyltransferase): CFBP5507_05485.
* Alternative to steps 1-3: Pyruvate => Acetyl-CoA. Pyruvate + CoA + NAD+ <=> Acetyl-CoA + CO2 + NADH + H+ (R00209, EC 1.2.1.104). Catalysed by pyruvate dehydrogenase E1 component subunit alpha: pdhA; pyruvate dehydrogenase E1 component subunit beta: CFBP5507_05480; dihydrolipoyl dehydrogenase: lpdA (CFBP5507_05495), lpdA (CFBP5507_11925); pyruvate dehydrogenase E2 component (dihydrolipoyllysine-residue acetyltransferase): CFBP5507_05485.
4) Enzyme N6-(dihydrolipoyl)lysine <=> Enzyme N6-(lipoyl)lysine. Enzyme N6-(dihydrolipoyl)lysine + NAD+ <=> Enzyme N6-(lipoyl)lysine + NADH + H+ (R07618, EC 1.8.1.4). Catalysed by dihydrolipoyl dehydrogenase: lpdA.

[CAM (Crassulacean acid metabolism), light (module M00169, complete in this genome)]
1) (S)-Malate <=> Pyruvate + CO2. (S)-Malate + NADP+ <=> Pyruvate + CO2 + NADPH + H+ (R00216, EC 1.1.1.40). Catalysed by malate dehydrogenase (oxaloacetate-decarboxylating)(NADP+): CFBP5507_22250, CFBP5507_06915.
2) Pyruvate <=> Phosphoenolpyruvate. ATP + Pyruvate + Orthophosphate <=> AMP + Phosphoenolpyruvate + Diphosphate (R00206, EC 2.7.9.1). Catalysed by pyruvate, orthophosphate dikinase: ppdK (CFBP5507_02185).

[Further reactions]
* Oxaloacetate <=> (S)-Malate. (S)-Malate + NAD+ <=> Oxaloacetate + NADH + H+ (R00342, EC 1.1.1.37). Catalysed by malate dehydrogenase: mdh (CFBP5507_11960).
* Acetate <=> Acetyl-CoA. ATP + Acetate + CoA <=> ADP + Acetyl-CoA + Orthophosphate (R00229, EC 6.2.1.13). Catalysed by acetate---CoA ligase (ADP-forming): CFBP5507_17865.
* Acetate <=> Acetyl adenylate. ATP + Acetate <=> Diphosphate + Acetyl adenylate (R00316, EC 6.2.1.1). Catalysed by acetyl-CoA synthetase: acs (CFBP5507_12515).
* Acetyl adenylate <=> Acetyl-CoA. Acetyl adenylate + CoA <=> AMP + Acetyl-CoA (R00236, EC 6.2.1.1). Catalysed by acetyl-CoA synthetase: acs.
* Acetyl-CoA => Acetoacetyl-CoA. 2 Acetyl-CoA <=> CoA + Acetoacetyl-CoA (R00238, EC 2.3.1.9). Catalysed by acetyl-CoA C-acetyltransferase: CFBP5507_20410, CFBP5507_00710, CFBP5507_12635.
* Acetyl-CoA => (S)-Malate. (S)-Malate + CoA <=> Acetyl-CoA + H2O + Glyoxylate (R00472, EC 2.3.3.9). Catalysed by malate synthase: CFBP5507_13205.
* Pyruvate => Oxaloacetate. ATP + Pyruvate + HCO3- <=> ADP + Orthophosphate + Oxaloacetate (R00344, EC 6.4.1.1). Catalysed by pyruvate carboxylase: pyc (CFBP5507_12430).
* Acetate <=> Acetyl-CoA. Succinyl-CoA + Acetate <=> Acetyl-CoA + Succinate (R10343, EC 2.8.3.18). Catalysed by succinyl-CoA:acetate CoA-transferase: CFBP5507_00350.
* Acetyl-CoA => Malonyl-CoA. ATP + Acetyl-CoA + HCO3- <=> ADP + Orthophosphate + Malonyl-CoA (R00742, EC 6.4.1.2). Catalysed by acetyl-CoA carboxylase, biotin carboxylase subunit: accC (CFBP5507_05060); acetyl-CoA carboxylase carboxyl transferase subunit alpha: CFBP5507_20855; acetyl-CoA carboxylase carboxyl transferase subunit beta: accD (CFBP5507_13070); acetyl-CoA carboxylase biotin carboxyl carrier protein: accB (CFBP5507_05065); acetyl-CoA/propionyl-CoA/long-chain acyl-CoA carboxylase, biotin carboxylase, biotin carboxyl carrier protein: CFBP5507_19400.
* Acetyl-CoA => alpha-Isopropylmalate. alpha-Isopropylmalate + CoA <=> Acetyl-CoA + 3-Methyl-2-oxobutanoic acid + H2O (R01213, EC 2.3.3.13). Catalysed by 2-isopropylmalate synthase: leuA (CFBP5507_10050).
* (R)-Lactate => Pyruvate. (R)-Lactate + 2 Ferricytochrome c <=> Pyruvate + 2 Ferrocytochrome c + 2 H+ (R00197, EC 1.1.2.4). Catalysed by D-lactate dehydrogenase (cytochrome): CFBP5507_09070.
* (R)-Lactate <=> Pyruvate. (R)-Lactate + NAD+ <=> Pyruvate + NADH + H+ (R00704, EC 1.1.1.28). Catalysed by D-lactate dehydrogenase: CFBP5507_19040.
* Oxaloacetate <=> Phosphoenolpyruvate. ATP + Oxaloacetate <=> ADP + Phosphoenolpyruvate + CO2 (R00341, EC 4.1.1.49). Catalysed by phosphoenolpyruvate carboxykinase (ATP): CFBP5507_13140.
* (S)-Malate <=> Fumarate. (S)-Malate <=> Fumarate + H2O (R01082, EC 4.2.1.2). Catalysed by fumarate hydratase, class II: fumC (CFBP5507_06760).
* (S)-Malate <=> Oxaloacetate. (S)-Malate + FAD <=> Oxaloacetate + FADH2 (R01257, EC 1.1.5.4). Catalysed by malate dehydrogenase (quinone): mqo (CFBP5507_02225).
* (S)-Lactate => Pyruvate. (S)-Lactate + 2 Ferricytochrome c <=> Pyruvate + 2 Ferrocytochrome c + 2 H+ (R00196, EC 1.1.2.3). Catalysed by L-lactate dehydrogenase (cytochrome): CFBP5507_19100, CFBP5507_10320.
* Ethanol <=> Acetaldehyde. Ethanol + NADP+ <=> Acetaldehyde + NADPH + H+ (R00746, EC 1.1.1.2). Catalysed by alcohol dehydrogenase (NADP+): CFBP5507_25165, CFBP5507_06495, CFBP5507_08900.
* Acetaldehyde <=> Acetate. Acetaldehyde + NAD+ + H2O <=> Acetate + NADH + H+ (R00710, EC 1.2.1.3). Catalysed by aldehyde dehydrogenase (NAD+): CFBP5507_19175, CFBP5507_21760, CFBP5507_23685, CFBP5507_24185.
* Acetaldehyde <=> Acetate. Acetaldehyde + NADP+ + H2O <=> Acetate + NADPH + H+ (R00711, EC 1.2.1.-). Catalysed by aldehyde dehydrogenase: CFBP5507_09850.
* Ethanol <=> Acetaldehyde. Ethanol + NAD+ <=> Acetaldehyde + NADH + H+ (R00754, EC 1.1.1.1). Catalysed by alcohol dehydrogenase: CFBP5507_25230, CFBP5507_06650, CFBP5507_09510; S-(hydroxymethyl)glutathione dehydrogenase / alcohol dehydrogenase: CFBP5507_06995; alcohol dehydrogenase, propanol-preferring: adhP (CFBP5507_01335).
* (R)-S-Lactoylglutathione => (R)-Lactate. (R)-S-Lactoylglutathione + H2O <=> Glutathione + (R)-Lactate (R01736, EC 3.1.2.6). Catalysed by hydroxyacylglutathione hydrolase: gloB (CFBP5507_20930), CFBP5507_09750.
* (R)-Lactaldehyde <=> Methylglyoxal. (R)-Lactaldehyde + NAD+ <=> Methylglyoxal + NADH + H+ (R02527, EC 1.1.1.79). Catalysed by glyoxylate/hydroxypyruvate reductase: CFBP5507_18730, CFBP5507_21770.
* (R)-S-Lactoylglutathione <=> Methylglyoxal. (R)-S-Lactoylglutathione <=> Glutathione + Methylglyoxal (R02530, EC 4.4.1.5). Catalysed by lactoylglutathione lyase: CFBP5507_07615, CFBP5507_10995.

[Compounds on the reference map, across all species]
Pyruvate; Acetyl-CoA; Acetate; Oxaloacetate; Succinate; Formate; Thiamin diphosphate; Phosphoenolpyruvate; Malonyl-CoA; Acetaldehyde; Fumarate; (S)-Malate; (S)-Lactate; Acetyl phosphate; (R)-Lactate; Acetoacetyl-CoA; (S)-Lactaldehyde; Ethanol; Methylglyoxal; (R)-Lactaldehyde; (R)-2-Hydroxybutane-1,2,4-tricarboxylate; (R)-2-Ethylmalate; alpha-Isopropylmalate; Acetylenedicarboxylate; (R)-S-Lactoylglutathione; 2-Hydroxyethylenedicarboxylate; 2-(alpha-Hydroxyethyl)thiamine diphosphate; Acetyl adenylate; 2-Propylmalate; Enzyme N6-(lipoyl)lysine; Enzyme N6-(dihydrolipoyl)lysine; [Dihydrolipoyllysine-residue acetyltransferase] S-acetyldihydrolipoyllysine

[Modules complete in this genome]
* Pyruvate oxidation, pyruvate => acetyl-CoA (M00307)
* CAM (Crassulacean acid metabolism), light (M00169)

[Related pathways]
* Glycolysis / Gluconeogenesis; Citrate cycle (TCA cycle); Fatty acid biosynthesis; Alanine, aspartate and glutamate metabolism; Glycine, serine and threonine metabolism; Valine, leucine and isoleucine biosynthesis; Lysine biosynthesis; Glyoxylate and dicarboxylate metabolism; Propanoate metabolism; Butanoate metabolism; Nicotinate and nicotinamide metabolism
